Formation of Incision Complex in GG-NER

Organism: Bos taurus
Source: Reactome R-BTA-5696395

Inferred computationally, by protein orthology, from the curated human pathway; names of forms and residue numbers follow that pathway's proteins.

Parent pathway: Global Genome Nucleotide Excision Repair (GG-NER)

PMID: 15590680, 9716411, 14517266, 19940136, 23038248, 17948053, 17000769, 11511374, 17466626, 16491090

Steps in order:

(1) TFIIH binds GG-NER site to form a verification complex
Inputs: TFIIH + Ub:XPC:RAD23:CETN2:Distorted dsDNA:PAR-UV-DDB:PAR-PARP1,PAR-PARP2
Outputs: Ub:XPC:RAD23:CETN2:Distorted dsDNA:PAR-UV-DDB:TFIIH:PAR-PARP1,PAR-PARP2
Location: nucleoplasm
Where:
  TFIIH = complex of ERCC2, GTF2H4, CAK, GTF2H5, GTF2H3, GTF2H2, ERCC3, GTF2H1
  CAK = complex of CCNH, MNAT1, CDK7
  Ub:XPC:RAD23:CETN2:Distorted dsDNA:PAR-UV-DDB:PAR-PARP1,PAR-PARP2 = complex of PAR-PARP1,PAR-PARP2 dimers, Ub:XPC:RAD23:CETN2:Distorted dsDNA:PAR-UV-DDB
  PAR-PARP1,PAR-PARP2 dimers = complex of 2 PAR-PARP1,PAR-PARP2
  PAR-PARP1,PAR-PARP2 = any of PAR-PARP1, PAR-PARP2
  PAR-PARP1: with L-glutamyl-5-poly(ADP-ribose)
  PAR-PARP2: with L-glutamyl-5-poly(ADP-ribose)
  Ub:XPC:RAD23:CETN2:Distorted dsDNA:PAR-UV-DDB = complex of Ub:XPC:RAD23:CETN2, PAR-UV-DDB, Distorted dsDNA
  Ub:XPC:RAD23:CETN2 = complex of CETN2, Ub:XPC, RAD23
  Ub:XPC = complex of Ubiquitin, A0A3Q1LPC8 {ubiquitinylated lysine}
  Ubiquitin = any of UBB(1-76), UBA52(1-76), RPS27A(1-76), UBC(1-76)
  RAD23 = any of RAD23B, RAD23A
  PAR-UV-DDB = complex of CUL4, A0A3Q1LNF8, DDB1:PAR-DDB2
  CUL4 = any of CUL4A, CUL4B
  DDB1:PAR-DDB2 = complex of PAR-DDB2, DDB1
  PAR-DDB2: with L-glutamyl-5-poly(ADP-ribose)
  Ub:XPC:RAD23:CETN2:Distorted dsDNA:PAR-UV-DDB:TFIIH:PAR-PARP1,PAR-PARP2 = complex of TFIIH, Ub:XPC:RAD23:CETN2:Distorted dsDNA:PAR-UV-DDB:PAR-PARP1,PAR-PARP2
PMID: 9130708, 15220921, 25154395, 9771713, 10734143, 11007478, 14517266, 11511374, 10526214, 8692841, 12080057
Follows, from another pathway: PARP1 or PARP2 PARylates DDB2 and autoPARylates (in DNA Damage Recognition in GG-NER)
Next: step 2

(2) Recruitment of XPA and release of CAK
Inputs: XPA + Ub:XPC:RAD23:CETN2:Distorted dsDNA:PAR-UV-DDB:TFIIH:PAR-PARP1,PAR-PARP2
Outputs: CAK + Ub:XPC:RAD23:CETN2:Distorted dsDNA:PAR-UV-DDB:TFIIH Core:XPA:PAR-PARP1,PAR-PARP2
Location: nucleoplasm
Where:
  Ub:XPC:RAD23:CETN2:Distorted dsDNA:PAR-UV-DDB:TFIIH Core:XPA:PAR-PARP1,PAR-PARP2 = complex of XPA, TFIIH Core, Ub:XPC:RAD23:CETN2:Distorted dsDNA:PAR-UV-DDB:PAR-PARP1,PAR-PARP2
  TFIIH Core = complex of ERCC2, GTF2H4, GTF2H5, GTF2H3, GTF2H2, ERCC3, GTF2H1
PMID: 25154395, 11278856, 19056823, 23038248, 20368362, 18614043
Next: step 3

(3) CHD1L is recruited to GG-NER site
Inputs: F1MFS2 + Ub:XPC:RAD23:CETN2:Distorted dsDNA:PAR-UV-DDB:TFIIH Core:XPA:PAR-PARP1,PAR-PARP2
Outputs: Ub:XPC:RAD23:CETN2:Distorted dsDNA:PAR-UV-DDB:TFIIH Core:XPA:PAR-PARP1,PAR-PARP2:CHD1L
Location: nucleoplasm
Where:
  Ub:XPC:RAD23:CETN2:Distorted dsDNA:PAR-UV-DDB:TFIIH Core:XPA:PAR-PARP1,PAR-PARP2:CHD1L = complex of F1MFS2, Ub:XPC:RAD23:CETN2:Distorted dsDNA:PAR-UV-DDB:TFIIH Core:XPA:PAR-PARP1,PAR-PARP2
PMID: 19661379, 23045548
Next: step 4

(4) ERCC2 and ERCC3 DNA helicases form an open bubble structure in damaged DNA
Inputs: ATP + Ub:XPC:RAD23:CETN2:Distorted dsDNA:PAR-UV-DDB:TFIIH Core:XPA:PAR-PARP1,PAR-PARP2:CHD1L
Outputs: Ub:XPC:RAD23:CETN2:Open bubble-dsDNA:PAR-UV-DDB:TFIIH Core:XPA:PAR-PARP1,PAR-PARP2:CHD1L + Pi + ADP
Location: nucleoplasm
Catalyst: Ub:XPC:RAD23:CETN2:Distorted dsDNA:PAR-UV-DDB:TFIIH Core:XPA:PAR-PARP1,PAR-PARP2:CHD1L, helicase activity
Where:
  Ub:XPC:RAD23:CETN2:Open bubble-dsDNA:PAR-UV-DDB:TFIIH Core:XPA:PAR-PARP1,PAR-PARP2:CHD1L = complex of F1MFS2, XPA, Ub:XPC:RAD23:CETN2:Open bubble-dsDNA:PAR-UV-DDB, PAR-PARP1,PAR-PARP2 dimers, TFIIH Core
  Ub:XPC:RAD23:CETN2:Open bubble-dsDNA:PAR-UV-DDB = complex of Ub:XPC:RAD23:CETN2, PAR-UV-DDB, damaged DNA with open bubble structure
PMID: 22081108, 19713942, 11141066, 19941824, 20876134, 23352696, 17466626, 16491090
Next: step 5

(5) SUMOylation of XPC
Inputs: Ub:XPC:RAD23:CETN2:Open bubble-dsDNA:PAR-UV-DDB:TFIIH Core:XPA:PAR-PARP1,PAR-PARP2:CHD1L + SUMO1,2,3:UBE2I
Outputs: Ub,SUMO:XPC:RAD23:CETN2:Open bubble-dsDNA:PAR-UV-DDB:TFIIH Core:XPA:PAR-PARP1, PAR-PARP2:CHD1L + UBE2I
Location: nucleoplasm
Catalyst: PIAS1,3, SUMO transferase activity
Where:
  SUMO1,2,3:UBE2I = any of SUMO1:C93-UBE2I, SUMO2:UBE2I, SUMO3:UBE2I
  SUMO1:C93-UBE2I = complex of Homologues of UBE2I-G97-SUMO1, SUMO1-C93-UBE2I
  Homologues of UBE2I-G97-SUMO1 = any of UBE2I-G97-SUMO1 homologue A0A3Q1M137, UBE2I-G97-SUMO1 homologue A0A3Q1M4Y4
  UBE2I-G97-SUMO1 homologue A0A3Q1M137: with S-(glycyl)-L-cysteine (Cys-Gly) at 97
  UBE2I-G97-SUMO1 homologue A0A3Q1M4Y4: with S-(glycyl)-L-cysteine (Cys-Gly) at 97
  SUMO1-C93-UBE2I: with S-(glycyl)-L-cysteine (Cys-Gly) at 93
  SUMO2:UBE2I = complex of UBE2I-G93-SUMO2, SUMO2-C93-UBE2I
  UBE2I-G93-SUMO2: with S-(glycyl)-L-cysteine (Cys-Gly) at 93
  SUMO2-C93-UBE2I: with S-(glycyl)-L-cysteine (Cys-Gly) at 93
  SUMO3:UBE2I = complex of UBE2I-G92-SUMO3, SUMO3-C93-UBE2I
  UBE2I-G92-SUMO3: with S-(glycyl)-L-cysteine (Cys-Gly) at 92
  SUMO3-C93-UBE2I: with S-(glycyl)-L-cysteine (Cys-Gly) at 93
  Ub,SUMO:XPC:RAD23:CETN2:Open bubble-dsDNA:PAR-UV-DDB:TFIIH Core:XPA:PAR-PARP1, PAR-PARP2:CHD1L = complex of F1MFS2, XPA, PAR-UV-DDB, Ub,SUMO:XPC:RAD23:CETN2, damaged DNA with open bubble structure, PAR-PARP1,PAR-PARP2 dimers, TFIIH Core
  Ub,SUMO:XPC:RAD23:CETN2 = complex of CETN2, Ub,SUMO:XPC, RAD23
  Ub,SUMO:XPC = complex of Ubiquitin, SUMO1,2,3, Ub,SUMO-XPC homologue A0A3Q1LPC8
  SUMO1,2,3 = any of Homologues of SUMO1, SUMO2, SUMO3
  Homologues of SUMO1 = any of A0A3Q1M137, A0A3Q1M4Y4
  Ub,SUMO-XPC homologue A0A3Q1LPC8: with ubiquitinylated lysine, sumoylated lysine
  PIAS1,3 = any of PIAS1, PIAS3
PMID: 26151477, 23751493, 16030353, 26042670
Next: step 6

(6) RNF111 ubiquitinates SUMOylated XPC
Inputs: Ub,SUMO:XPC:RAD23:CETN2:Open bubble-dsDNA:PAR-UV-DDB:TFIIH Core:XPA:PAR-PARP1, PAR-PARP2:CHD1L + K63polyUb:C87-UBE2N:UBE2V2
Outputs: UBE2N:UBE2V2 + Open bubble-dsDNA:PAR-UV-DDB:TFIIH Core:XPA:PAR-PARP1, PAR-PARP2:CHD1L + Ub,SUMO,K63polyUb:XPC:RAD23:CETN2
Location: nucleoplasm
Catalyst: RNF111, ubiquitin protein ligase activity (EC 2.3.2.-)
Where:
  K63polyUb:C87-UBE2N:UBE2V2 = complex of A0A3Q1MNS5, K63polyUb:C87-UBE2N
  K63polyUb:C87-UBE2N = complex of K63polyUb-C87-UBE2N, K63-Ub
  K63polyUb-C87-UBE2N: with S-(glycyl)-L-cysteine (Cys-Gly) at 87
  K63-Ub = any of Ub-63-RPS27A(1-76) (UBB), Ub-63-UBA52(1-76), Ub-63-UBB(1-76) (RPS27A), Ub-63-UBC(1-76)
  Ub-63-RPS27A(1-76) (UBB): with ubiquitinylated lysine at 63
  Ub-63-UBA52(1-76): with ubiquitinylated lysine at 63
  Ub-63-UBB(1-76) (RPS27A): with ubiquitinylated lysine at 63
  Ub-63-UBC(1-76): with ubiquitinylated lysine at 63
  UBE2N:UBE2V2 = complex of A0A3Q1MNS5, UBE2N
  Open bubble-dsDNA:PAR-UV-DDB:TFIIH Core:XPA:PAR-PARP1, PAR-PARP2:CHD1L = complex of F1MFS2, XPA, PAR-UV-DDB, damaged DNA with open bubble structure, PAR-PARP1,PAR-PARP2 dimers, TFIIH Core
  Ub,SUMO,K63polyUb:XPC:RAD23:CETN2 = complex of CETN2, RAD23, Ub,SUMO,K63polyUb:XPC
  Ub,SUMO,K63polyUb:XPC = complex of Ub,SUMO,K63polyUb-XPC homologue A0A3Q1LPC8, Ubiquitin, SUMO1,2,3, K63-Ub
  Ub,SUMO,K63polyUb-XPC homologue A0A3Q1LPC8: with 2 x ubiquitinylated lysine, sumoylated lysine
PMID: 26151477, 23751493
Next: step 7

(7) Formation of the pre-incision complex in GG-NER
Inputs: ERCC5 + RPA heterotrimer + Open bubble-dsDNA:PAR-UV-DDB:TFIIH Core:XPA:PAR-PARP1, PAR-PARP2:CHD1L
Outputs: GG-NER pre-incision complex:Open bubble-dsDNA
Location: nucleoplasm
Where:
  RPA heterotrimer = complex of RPA2, RPA1, RPA3
  GG-NER pre-incision complex:Open bubble-dsDNA = complex of ERCC5, RPA heterotrimer, Open bubble-dsDNA:PAR-UV-DDB:TFIIH Core:XPA:PAR-PARP1, PAR-PARP2:CHD1L
PMID: 7700386, 15590680, 9716411, 17000769, 9699634, 17466625
Next: step 10

(8) USP45 deubiquitinates ERCC1
Inputs: H2O + Ub:ERCC1
Outputs: Ubiquitin + ERCC1
Location: nucleoplasm
Catalyst: USP45, cysteine-type deubiquitinase activity (EC 3.4.19.12)
Where:
  Ub:ERCC1 = complex of Ubiquitin, Ub-ERCC1
  Ub-ERCC1: with ubiquitinylated lysine
PMID: 25538220
Next: step 9

(9) ERCC1 binds ERCC4 (XPF)
Inputs: ERCC4 + ERCC1
Outputs: ERCC1:ERCC4
Location: nucleoplasm
Where:
  ERCC1:ERCC4 = complex of ERCC4, ERCC1
PMID: 7559382
Next: step 10

(10) Binding of ERCC1:ERCC4 (ERCC1:XPF) to pre-incision complex in GG-NER
Inputs: GG-NER pre-incision complex:Open bubble-dsDNA + ERCC1:ERCC4
Outputs: GG-NER incision complex:Open bubble dsDNA
Location: nucleoplasm
Where:
  GG-NER incision complex:Open bubble dsDNA = complex of GG-NER pre-incision complex:Open bubble-dsDNA, ERCC1:ERCC4
PMID: 14517266, 19940136, 17948053
Leads on, in another pathway, to: 5'- incision of DNA by ERCC1:ERCC4 in GG-NER (in Dual Incision in GG-NER)

Participating genes (44): A0A3Q1LNF8, A0A3Q1LPC8, A0A3Q1M137, A0A3Q1M4Y4, A0A3Q1MNS5, CCNH, CDK7, CETN2, CUL4A, CUL4B, DDB1, DDB2, ERCC1, ERCC2, ERCC3, ERCC4, ERCC5, F1MFS2, GTF2H1, GTF2H2, GTF2H3, GTF2H4, GTF2H5, MNAT1, PARP1, PARP2, PIAS1, PIAS3, RAD23A, RAD23B, RNF111, RPA1, RPA2, RPA3, RPS27A, SUMO2, SUMO3, UBA52, UBB, UBC, UBE2I, UBE2N, USP45, XPA